A KEGG organism pathway
Organism: Cryptococcus depauperatus (Eukaryotes > Fungi > Basidiomycetes > Tremellomycetes)
The steps and any description are KEGG's general ones. This genome's genes are matched to them by orthology.

Interactions and regulation (reference wiring, genes placed by orthology)
  Key: -> activation, -| inhibition, => induced expression, =| repressed expression, --- binding, -+- dissociation, ..> indirect effect, -/- lost interaction, ... state change.
  L203_103578/L203_103975 --- L203_106373
  L203_106373 --- L203_104343
  the complex of L203_103578/L203_103975 + L203_106373 + L203_104343 -| the complex of L203_102670 + L203_104828 + L203_103869 + L203_101104 (phosphorylation)
  the complex of L203_103578/L203_103975 + L203_106373 + L203_104343 -> L203_101736
  L203_101736 -> L203_101039
  L203_101039 -| the complex of L203_102670 + L203_104828 + L203_103869 + L203_101104 (dephosphorylation)
  L203_102670 -> L203_104828
  L203_104828 --- L203_101104; L203_103869
  L203_103869 --- L203_101104
  L203_101971 -> 1-Phosphatidyl-D-myo-inositol (phosphorylation)
  L203_100634 --- L203_101102
  the complex of L203_101102 + L203_100634 -> L203_104753 (indirect effect)
  the complex of L203_101102 + L203_100634 -> L203_104425
  L203_104425 -> L203_104753
  L203_106188 -> L203_104753
  L203_106188 -| the complex of L203_104753 + Phosphatidylethanolamine
  L203_102829 -> L203_101102; L203_104753

Genes
  L203_101971 (91086183): (RefSeq) uncharacterized protein [K00914; EC 2.7.1.137]
  L203_101039 (91085253): (RefSeq) serine\/threonine-protein phosphatase PP2A catalytic subunit [K04382; EC 3.1.3.16]
  L203_106373 (91090581): (RefSeq) uncharacterized protein [K07203; EC 2.7.11.1]
  L203_103578 (91087789): (RefSeq) uncharacterized protein [K07204]
  L203_103975 (91088185): (RefSeq) uncharacterized protein [K07204]
  L203_104343 (91088553): (RefSeq) uncharacterized protein [K08266]
  L203_102670 (91086881): (RefSeq) serine\/threonine-protein kinase ATG1 [K08269; EC 2.7.11.1]
  L203_103869 (91088079): (RefSeq) uncharacterized protein [K08330]
  L203_104828 (91089037): (RefSeq) uncharacterized protein [K08331]
  L203_106172 (91090380): (RefSeq) uncharacterized protein [K08333; EC 2.7.11.1]
  L203_100528 (91084744): (RefSeq) uncharacterized protein [K08334]
  L203_101102 (91085316): (RefSeq) ubiquitin-like protein ATG12 [K08336]
  L203_102829 (91087040): (RefSeq) E1-like protein-activating enzyme Gsa7p\/Apg7p [K08337]
  L203_100634 (91084849): (RefSeq) uncharacterized protein [K08339]
  L203_104753 (91088963): (RefSeq) uncharacterized protein [K08341]
  L203_106188 (91090396): (RefSeq) uncharacterized protein [K08342; EC 3.4.22.-]
  L203_104425 (91088635): (RefSeq) uncharacterized protein [K08343]
  L203_101736 (91085949): (RefSeq) uncharacterized protein [K17606]
  L203_104219 (91088429): (RefSeq) uncharacterized protein [K17906]
  L203_103875 (91088085): (RefSeq) uncharacterized protein [K17907]
  L203_102001 (91086213): (RefSeq) uncharacterized protein [K17908]
  L203_101104 (91085318): (RefSeq) uncharacterized protein [K19730]

The pathway described above: Autophagy - other - Cryptococcus depauperatus
KEGG pathway cdep04136
Class: Cellular Processes > Transport and catabolism
